Organism: Aquibacillus halophilus. Proteins placed by automatic annotation (unreviewed entries).

Sub-pathway: UDP from UMP (UMPK route)
Step 1 of 1: UMP kinase (EC 2.7.4.22). Genes: pyrH (GH741_06300, A0A6A8DAG0)
  UMP + ATP = UDP + ADP [RHEA:24400]

Sub-pathway: CTP from UDP
Step 2 of 2: CTP synthase (glutamine hydrolyzing) (EC 6.3.4.2). Genes: pyrG (GH741_15195, A0A6A8DE54)
  UTP + L-glutamine + ATP + H2O = CTP + L-glutamate + ADP + phosphate + 2 H(+) [RHEA:26426]
  L-glutamine + H2O = L-glutamate + NH4(+) [RHEA:15889]
  UTP + NH4(+) + ATP = CTP + ADP + phosphate + 2 H(+) [RHEA:16597]

Pathway: CTP biosynthesis via de novo pathway (pyrimidine metabolism) in Aquibacillus halophilus.
